L-tryptophan biosynthesis in Actinobaculum suis

Class: Amino-acid biosynthesis. Proteins placed by automatic annotation (unreviewed entries).

Sub-pathway: L-tryptophan from chorismate
Step 2 of 5: anthranilate phosphoribosyltransferase (EC 2.4.2.18). Genes: trpD (SAMN05421878_10336, A0A0K9EVL1)
  N-(5-phospho-beta-D-ribosyl)anthranilate + diphosphate = 5-phospho-alpha-D-ribose 1-diphosphate + anthranilate [RHEA:11768]
Step 4 of 5: indole-3-glycerol-phosphate synthase (EC 4.1.1.48). Genes: trpC (SAMN05421878_10335, A0A0K9EUS9)
  1-(2-carboxyphenylamino)-1-deoxy-D-ribulose 5-phosphate + H(+) = (1S,2R)-1-C-(indol-3-yl)glycerol 3-phosphate + CO2 + H2O [RHEA:23476]
Step 5 of 5: tryptophan synthase (EC 4.2.1.20). Genes: trpA (SAMN05421878_10333, A0A0K9EVN8), trpB (SAMN05421878_10334, A0A1G7ASY4)
  (1S,2R)-1-C-(indol-3-yl)glycerol 3-phosphate + L-serine = D-glyceraldehyde 3-phosphate + L-tryptophan + H2O [RHEA:10532]
